RNA biosynthesis > transcriptional regulation > bZIP  transcription factor superfamily > TGA transcription factor activity > transcriptional co-activator (BOP)
Digitaria exilis, MapMan bin assignment (PLAZA 5.0)

Identifier: 15.5.4.4.2
Parent bin: RNA biosynthesis > transcriptional regulation > bZIP  transcription factor superfamily > TGA transcription factor activity

Genes assigned to this bin (6):
- Dexi3A01G0002380
- Dexi3B01G0002460
- Dexi5A01G0038700
- Dexi5B01G0038460
- Dexi8A01G0002490
- Dexi8B01G0002290
